S-adenosyl-L-methionine cycle II

Organism: Solanum pennellii
Source: SpennelliiCyc enzyme list, placed on PMN pathways by enzyme name (computationally predicted pathway/genome database)

Reaction steps:
1. ATP + L-methionine + H2O => S-adenosyl-L-methionine + phosphate + diphosphate (EC 2.5.1.6; S-ADENMETSYN-RXN)
   enzyme: methionine adenosyltransferase, encoded by Sopen01g044520, Sopen12g033740, Sopen09g003100, Sopen10g033420
   follows step 4
2. S-adenosyl-L-methionine + a demethylated methyl acceptor => S-adenosyl-L-homocysteine + a methylated methyl acceptor + H+ (EC 2.1.1; RXN-7605)
   no enzyme is linked to this step in the database
3. S-adenosyl-L-homocysteine + H2O => L-homocysteine + adenosine (EC 3.3.1.1; ADENOSYLHOMOCYSTEINASE-RXN)
   enzyme: adenosylhomocysteinase, encoded by Sopen12g033280, Sopen09g035280, Sopen09g035290, Sopen05g023860
4. 5-methyltetrahydropteroyl tri-L-glutamate + L-homocysteine => tetrahydropteroyl tri-L-glutamate + L-methionine (EC 2.1.1.14; HOMOCYSMET-RXN)
   enzyme: cobalamin-independent homocysteine transmethylase, encoded by Sopen10g032020, Sopen01g004650

Genes (10): Sopen01g044520, Sopen12g033740, Sopen09g003100, Sopen10g033420, Sopen12g033280, Sopen09g035280, Sopen09g035290, Sopen05g023860, Sopen10g032020, Sopen01g004650

Identifier: PWY-5041
Synonyms: activated methyl cycle; SAM cycle
Pathway class: S-adenosyl-L-methionine Biosynthesis
Evidence in the reference record: computational

Summary (from the reference record of this pathway):
About 20% of methionine is used as a building block of proteins, and the rest of the methionine pool is converted to S-adenosyl-L-methionine (SAM) which is a methyl donor used for many cellular transmethylation reactions. Utilization of the methyl group of SAM is coupled by recycling of the homocysteinyl moiety and regeneration of methionine via the S-adenosyl-L-methionine cycle II (SAM cycle), also known as the activated methyl cycle. Within the SAM cycle, upon donating the methyl group, SAM is converted to S-adenosyl-L-homocysteine (SAH). SAH is then hydrolyzed to homocysteine by SAH hydrolase. The SAH hydrolase reaction is reversible and the equilibrium favors the synthesis of SAH not the hydrolysis of SAH. Thus removal of the hydrolysis products, homocysteine and adenosine, is critical to continual the SAM cycle, which is achieved by metabolizing homocysteine to methione via methione synthase. SAM is then regenerated from methionine to finish the cycle. The pathway is believed to occur universally in many organisms and is located in the cytosol[PMID 15024005]. The SAM cycle was shown to operate in young tea leaves where caffeine biosynthesis also occurs. The methyl group donated by SAM and the adenosine released from SAH were both incorporated to caffeine [PMID 11418110]. The methyl group is used in the three N-methylation steps of caffeine biosynthesis, whereas adenosine is one of the sources of the purine ring of caffeine.
